5-phospho-alpha-D-ribose 1-diphosphate biosynthesis in Mycolicibacterium helvum

Class: Metabolic intermediate biosynthesis. Proteins placed by automatic annotation (unreviewed entries).

Sub-pathway: 5-phospho-alpha-D-ribose 1-diphosphate from D-ribose 5-phosphate (route I)
Step 1 of 1: ribose-phosphate diphosphokinase (EC 2.7.6.1). Genes: prs (MHEL_33420, A0A7I7T9H4)
  D-ribose 5-phosphate + ATP = 5-phospho-alpha-D-ribose 1-diphosphate + AMP + H(+) [RHEA:15609]
